Lysosome - Latilactobacillus sakei subsp. sakei
KEGG pathway lsa04142
Organism: Latilactobacillus sakei subsp. sakei (Prokaryotes > Bacteria > Bacilli > Latilactobacillus)
The steps and any description are KEGG's general ones. This genome's genes are matched to them by orthology.
Class: Cellular Processes > Transport and catabolism

## Genes
  LCA_1624: Hypothetical integral membrane protein [K24915]
  LCA_1833: Hypothetical integral membrane protein [K24915]
  LCA_1847: Hypothetical integral membrane protein [K24915]
  asnA2 (LCA_1693): L-asparaginase [K01444; EC 3.5.1.26]
